Organism: Kitasatospora viridis. Proteins placed by automatic annotation (unreviewed entries).

Member. Genes: FHX73_16160 (A0A561SDR3)
  C-terminal L-cysteinyl-[HypE protein] + carbamoyl phosphate + ATP + H2O = C-terminal S-carboxamide-L-cysteinyl-[HypE protein] + AMP + phosphate + diphosphate + H(+) [RHEA:55636]

Pathway: [NiFe] hydrogenase maturation (protein modification) in Kitasatospora viridis.
